Selenocysteinyl-tRNA(Sec) biosynthesis in Micromonospora parathelypteridis

Class: Aminoacyl-tRNA biosynthesis. Proteins placed by automatic annotation (unreviewed entries).

Sub-pathway: selenocysteinyl-tRNA(Sec) from L-seryl-tRNA(Sec) (bacterial route)
Step 1 of 1: L-seryl-tRNA(Sec) selenium transferase (EC 2.9.1.1). Genes: selA (HNR20_006180, A0A840VY40)
  L-seryl-tRNA(Sec) + selenophosphate + H(+) = L-selenocysteinyl-tRNA(Sec) + phosphate [RHEA:22728]
